A pathway in Gallus gallus.

How the pathway is wired (the order is not curated; it follows the arrows of the diagram):
1. DHCR24 -> OMIM:602398 Desmosterolosis (dashed line)
2. Lanosterol => Metabolite (catalysed by DHCR24)
3. Lanosterol => 4,4-dimethyl-5alpha-cholesta-8,14,24-trien-3beta-ol (catalysed by CYP51A1)
4. Metabolite => 4,4-Dimethylcholesta-8(9),14-dien-3beta-ol (catalysed by CYP51A1)
5. 4,4-Dimethylcholesta-8(9),14-dien-3beta-ol => 4,4-dimethyl-5alpha-cholest-8-en-3beta-ol (catalysed by LBR)
6. 4,4-dimethyl-5alpha-cholest-8-en-3beta-ol => (5alpha)-cholest-8-en-3beta-ol (catalysed by NSDHL)
7. (5alpha)-cholest-8-en-3beta-ol => Lathosterol (catalysed by EBP)
8. (5alpha)-cholest-8-en-3beta-ol => 8-Dehydrocholesterol (catalysed by SC5D)
9. Lathosterol => 7-Dehydrocholesterol (catalysed by SC5D)
10. 7-Dehydrocholesterol => Cholesterol (catalysed by DHCR7)
11. 7-Dehydrocholesterol => Vitamin D
12. 8-Dehydrocholesterol <=> 7-Dehydrocholesterol (catalysed by EBP)
13. 4,4-dimethyl-5alpha-cholesta-8,14,24-trien-3beta-ol => 4,4-Dimethylcholesta-8(9),14-dien-3beta-ol (catalysed by DHCR24)
14. 4,4-dimethyl-5alpha-cholesta-8,14,24-trien-3beta-ol -> 14-Demethyllanosterol (catalysed by LBR)
15. 14-Demethyllanosterol => 4,4-dimethyl-5alpha-cholest-8-en-3beta-ol (catalysed by DHCR24)
16. 14-Demethyllanosterol => Zymosterol (catalysed by NSDHL)
17. Zymosterol => (5alpha)-cholest-8-en-3beta-ol (catalysed by DHCR24)
18. Zymosterol -> (3beta,5alpha)-cholesta-7,24-dien-3-ol (catalysed by EBP)
19. (3beta,5alpha)-cholesta-7,24-dien-3-ol => Lathosterol (catalysed by DHCR24)
20. (3beta,5alpha)-cholesta-7,24-dien-3-ol -> 7-Dehydrodesmosterol (catalysed by SC5D)
21. 7-Dehydrodesmosterol => 7-Dehydrocholesterol (catalysed by DHCR24)
22. 7-Dehydrodesmosterol -> Desmosterol (catalysed by DHCR7)
23. Desmosterol => Cholesterol (catalysed by DHCR24)
24. LBR -> OMIM:215140 Greenberg dysplasia (dashed line)
25. NSDHL -> OMIM:308050 Congenital hemidysplasia with ichthyosiform erythroderma and limb defects (dashed line)
26. EBP -> OMIM:302960 Chondrodysplasia punctata 2, X-linked dominant (dashed line)

Members (7): DHCR24, DHCR7, LBR, SC5D, CYP51A1, NSDHL, EBP

Compounds: 4,4-Dimethylcholesta-8(9),14-dien-3beta-ol, Cholesterol, Zymosterol, 7-Dehydrodesmosterol, 8-Dehydrocholesterol, Lanosterol, 4,4-dimethyl-5alpha-cholest-8-en-3beta-ol, Vitamin D, 4,4-dimethyl-5alpha-cholesta-8,14,24-trien-3beta-ol, Desmosterol, Metabolite, 14-Demethyllanosterol, 7-Dehydrocholesterol, (5alpha)-cholest-8-en-3beta-ol, Lathosterol, (3beta,5alpha)-cholesta-7,24-dien-3-ol

This is the pathway: Cholesterol biosynthesis with skeletal dysplasias
Gallus gallus pathway, WikiPathways WP4804
This pathway was inferred from Homo sapiens pathway WP4804.gpml (WP4804_r141098) with a 100.0% conversion rate.
Classified as: genetic disease; cholesterol biosynthetic pathway; disease pathway

Issue: Unable to find 4,4,14-alpha-trimethylcholesta-8(9)-en-3beta-ol from metabolite databases.

Taken from Radiographic features of the skeleton in disorders of post-squalene cholesterol biosynthesis by Rossi M, Hall CM, Bouvier R, Collardeau-Frachon S, Le Breton F, Bucourt M, Cordier MP, Vianey-Saban C, Parenti G, Andria G, Le Merrer M, Edery P, Offiah AC.

Linked with a dotted arrow to the GeneProduct nodes are diseases caused by mutation in the respective gene.

References:
- Rossi M et al. (2015) Radiographic features of the skeleton in disorders of post-squalene cholesterol biosynthesis. Pediatr Radiol. PMID 25646736